Organism: Solanum tuberosum
Source: MapMan bin assignment (Mercator4 v7, UniTato)

1 (1):
Soltu.DM.02G034170

MapMan bin: 25 > 2 > 3
Identifier: 25.2.3
Parent bin: Nutrient uptake > sulfur assimilation
Child terms with annotated genes: 25 > 2 > 3 > 1 (1)
